Organism: Ananas comosus
Source: MapMan bin assignment (PLAZA 5.0)

Genes assigned to this bin (2):
- Aco007483
- Aco017139

MapMan bin: Secondary metabolism > terpenoids > terpene biosynthesis > triterpenoid synthase
Identifier: 9.1.4.3
Parent bin: Secondary metabolism > terpenoids > terpene biosynthesis
